Pathway: Cationic antimicrobial peptide (CAMP) resistance - Ectopseudomonas alcaliphila
KEGG pathway pall01503
Organism: Ectopseudomonas alcaliphila (Prokaryotes > Bacteria > other Gammaproteobacteria > Ectopseudomonas)
Derived from the reference map by orthology, which does not show that the pathway is active here.
Class: Human Diseases > Drug resistance: antimicrobial

## Interactions and regulation (reference wiring, genes placed by orthology)
  Key: -> activation, -| inhibition, => induced expression, =| repressed expression, --- binding, -+- dissociation, ..> indirect effect, -/- lost interaction, ... state change.
  C18G peptide -> UYA_15770 [phoQ]
  UYA_15770 [phoQ] -> UYA_15775 [phoP]
  UYA_09800 [cpxR] => UYA_02940 [amiABC]; UYA_07700 [degP]; UYA_00725 [dsbA]; UYA_06140 [PPIA]
  UYA_03115 [acrA] group (UYA_03115 [acrA], UYA_04045 [acrA], UYA_14350 [acrA], UYA_19425 [acrA]) --- UYA_04050 [acrB]/UYA_14345 [acrB]/UYA_19430 [acrB]
  the complex of UYA_03115 [acrA] group + UYA_04050 [acrB]/UYA_14345 [acrB]/UYA_19430 [acrB] --- UYA_02830 [tolC]/UYA_05800 [tolC]
  UYA_16105 [lpxA] -> KDO2-lipid A

## Genes
  UYA_15770: histidine kinase [K07637; EC 2.7.13.3]
  UYA_15775: DNA-binding response regulator [K07660]
  UYA_09800: DNA-binding response regulator [K07662]
  UYA_02940: N-acetylmuramoyl-L-alanine amidase [K01448; EC 3.5.1.28]
  UYA_07700: serine peptidase [K04771; EC 3.4.21.107]
  UYA_00725: thiol:disulfide interchange protein [K03673; EC 1.8.4.15]
  UYA_06140: peptidylprolyl isomerase [K03767; EC 5.2.1.8]
  UYA_03115: efflux transporter periplasmic adaptor subunit [K03585]
  UYA_04045: efflux transporter periplasmic adaptor subunit [K03585]
  UYA_14350: efflux transporter periplasmic adaptor subunit [K03585]
  UYA_19425: efflux transporter periplasmic adaptor subunit [K03585]
  UYA_04050: RND transporter [K18138]
  UYA_14345: multidrug transporter AcrB [K18138]
  UYA_19430: multidrug efflux RND transporter permease [K18138]
  UYA_02830: channel protein TolC [K12340]
  UYA_05800: hypothetical protein [K12340]
  UYA_16105: acyl-[acyl-carrier-protein]--UDP-N-acetylglucosamine O-acyltransferase [K00677; EC 2.3.1.129]
  UYA_00115: hypothetical protein [K14205; EC 2.3.2.3]
